Organism: Adlercreutzia muris. Proteins placed by automatic annotation (unreviewed entries).

Sub-pathway: glutathione from L-cysteine and L-glutamate
Step 1 of 2: glutamate--cysteine ligase (EC 6.3.2.2). Genes: F8D48_07370 (A0A7C8BRC5)
  L-cysteine + L-glutamate + ATP = gamma-L-glutamyl-L-cysteine + ADP + phosphate + H(+) [RHEA:13285]

Pathway: glutathione biosynthesis (sulfur metabolism) in Adlercreutzia muris.
